# Cell cycle organisation > mitosis and meiosis > meiotic recombination > meiotic crossover > class II interference-insensitive crossover pathway > MUS81-independent pathway > meiotic crossover formation factor (FANCD2)

Organism: Sequoiadendron giganteum
Source: MapMan bin assignment (PLAZA 5.0)

Genes assigned to this bin (2):
- SEGI_21897
- SEGI_23823

Identifier: 13.3.5.5.2.2.2
Parent bin: Cell cycle organisation > mitosis and meiosis > meiotic recombination > meiotic crossover > class II interference-insensitive crossover pathway > MUS81-independent pathway
